Organism: Zea mays
Source: MapMan bin assignment (MapMan store resource 537)

Genes assigned to this bin (3):
- q6r996
- q6r9a6
- grmzm5g851130

MapMan bin: Protein biosynthesis > organelle machinery > mitochondrial ribosome biogenesis > small ribosomal subunit proteome > component uS2m
Identifier: 17.6.1.3.1
Parent bin: Protein biosynthesis > organelle machinery > mitochondrial ribosome biogenesis > small ribosomal subunit proteome
